One subsystem of EMBL GEMs Xanthomonas citri pv vignicola CFBP7111, a genome-scale metabolic model of Xanthomonas citri pv vignicola CFBP7111: 10 reactions and 1 gene.
The model file names no subsystems; reactions are grouped by the subsystem or pathway that their identifiers have in BiGG, VMH, KEGG or MetaCyc, so a group may be only a fragment of its pathway.

1. 3 Hydroxyacyl ACPCoA Transacylase
   (R)-3-Hydroxydecanoyl-[acyl-carrier protein] + CoA <=> Acyl carrier protein + (R)-Hydroxydecanoyl-CoA  (cytosol)

2. 3 Hydroxyacyl ACPCoA Transacylase
   (R)-3-Hydroxydodecanoyl-[acyl-carrier protein] + CoA <=> Acyl carrier protein + (R)-3-Hydroxydodecanoyl-CoA  (cytosol)

3. 3 Hydroxyacyl ACPCoA Transacylase
   (R)-3-Hydroxytetradecanoyl-[acyl-carrier protein] + CoA <=> Acyl carrier protein + (R)-3-hydroxytetradecanoyl-coa  (cytosol)

4. 3 Hydroxyacyl ACPCoA Transacylase
   (R)-3-Hydroxyhexanoyl-[acyl-carrier protein] + CoA <=> Acyl carrier protein + (R)-Hydroxyhexanoyl-CoA  (cytosol)

5. 3 Hydroxyacyl ACPCoA Transacylase
   (R)-3-Hydroxyoctanoyl-[acyl-carrier protein] + CoA <=> Acyl carrier protein + (R)-Hydroxyoctanoyl-CoA  (cytosol)

6. 3R  3 Hydroxyacyl CoANADP oxidoreductase, EC 1.1.1.36
   3-Oxooctanoyl-CoA + H+ + NADPH <=> NADP+ + (R)-Hydroxyoctanoyl-CoA  (cytosol)
   Genes: WP_089094903.1

7. 3R  3 Hydroxyacyl CoANADP oxidoreductase, EC 1.1.1.36
   3-Oxohexanoyl-CoA + H+ + NADPH <=> NADP+ + (R)-Hydroxyhexanoyl-CoA  (cytosol)
   Genes: WP_089094903.1

8. 3R  3 Hydroxyacyl CoANADP oxidoreductase, EC 1.1.1.36
   3-Oxotetradecanoyl-CoA + H+ + NADPH <=> NADP+ + (R)-3-hydroxytetradecanoyl-coa  (cytosol)
   Genes: WP_089094903.1

9. R  Hydroxyacyl CoANADP oxidoreductase
   3-Oxododecanoyl-CoA + H+ + NADPH <=> NADP+ + (R)-3-Hydroxydodecanoyl-CoA  (cytosol)
   Genes: WP_089094903.1

10. 3R  3 Hydroxyacyl CoANADP oxidoreductase, EC 1.1.1.36
   3-Oxodecanoyl-CoA + H+ + NADPH <=> NADP+ + (R)-Hydroxydecanoyl-CoA  (cytosol)
   Genes: WP_089094903.1

Subsystem: PHAs Metabolism